Organism: Teichococcus oryzae. Proteins placed by automatic annotation (unreviewed entries).

Member: UDP-glucose 4-epimerase (EC 5.1.3.2). Genes: galE (F0Q34_15280, A0A5B2TF09)
  UDP-alpha-D-glucose = UDP-alpha-D-galactose [RHEA:22168]

Pathway: galactose metabolism (carbohydrate metabolism) in Teichococcus oryzae.
